A KEGG organism pathway
Organism: Peribacillus simplex (Prokaryotes > Bacteria > Bacilli > Peribacillus)
Genes are placed on KEGG's reference pathway by orthology. The organism may not use every step.

[Genes]
UP17_15495: 30S ribosomal protein S1 [K02945]
UP17_07925: 30S ribosomal protein S2 [K02967]
UP17_00720: 30S ribosomal protein S3 [K02982]
UP17_18425: 30S ribosomal protein S4 [K02986]
UP17_00775: 30S ribosomal protein S5 [K02988]
UP17_24970: 30S ribosomal protein S6 [K02990]
UP17_00670: 30S ribosomal protein S7 [K02992]
UP17_00760: 30S ribosomal protein S8 [K02994]
UP17_00855: 30S ribosomal protein S9 [K02996]
UP17_00685: 30S ribosomal protein S10 [K02946]
UP17_00815: 30S ribosomal protein S11 [K02948]
UP17_00665: 30S ribosomal protein S12 [K02950]
UP17_00810: 30S ribosomal protein S13 [K02952]
UP17_22565: 30S ribosomal protein S14 [K02954]
rpsN (UP17_00755): 30S ribosomal protein S14 [K02954]
UP17_08020: 30S ribosomal protein S15 [K02956]
rpsP (UP17_07640): 30S ribosomal protein S16 [K02959]
UP17_00735: 30S ribosomal protein S17 [K02961]
UP17_24960: 30S ribosomal protein S18 [K02963]
UP17_00710: 30S ribosomal protein S19 [K02965]
UP17_16810: 30S ribosomal protein S20 [K02968]
UP17_16735: 30S ribosomal protein S21 [K02970]
UP17_00630: 50S ribosomal protein L1 [K02863]
rplB (UP17_00705): 50S ribosomal protein L2 [K02886]
UP17_00690: 50S ribosomal protein L3 [K02906]
UP17_00695: 50S ribosomal protein L4 [K02926]
UP17_00750: 50S ribosomal protein L5 [K02931]
UP17_00765: 50S ribosomal protein L6 [K02933]
rplL (UP17_00640): 50S ribosomal protein L7/L12 [K02935]
UP17_24940: 50S ribosomal protein L9 [K02939]
UP17_00635: 50S ribosomal protein L10 [K02864]
UP17_00625: 50S ribosomal protein L11 [K02867]
UP17_00850: 50S ribosomal protein L13 [K02871]
UP17_00740: 50S ribosomal protein L14 [K02874]
UP17_00785: 50S ribosomal protein L15 [K02876]
UP17_00725: 50S ribosomal protein L16 [K02878]
UP17_00825: 50S ribosomal protein L17 [K02879]
UP17_00770: 50S ribosomal protein L18 [K02881]
UP17_07665: 50S ribosomal protein L19 [K02884]
UP17_18050: 50S ribosomal protein L20 [K02887]
UP17_17525: 50S ribosomal protein L21 [K02888]
UP17_00715: 50S ribosomal protein L22 [K02890]
UP17_00700: 50S ribosomal protein L23 [K02892]
UP17_00745: 50S ribosomal protein L24 [K02895]
UP17_00305: 50S ribosomal protein L25 [K02897]
UP17_17515: 50S ribosomal protein L27 [K02899]
UP17_07560: 50S ribosomal protein L28 [K02902]
UP17_00730: 50S ribosomal protein L29 [K02904]
UP17_00780: 50S ribosomal protein L30 [K02907]
rpmE2 (UP17_05335): 50S ribosomal protein L31 type B [K02909]
UP17_24260: 50S ribosomal protein L31 [K02909]
rpmF (UP17_07235): 50S ribosomal protein L32 [K02911]
UP17_22575: 50S ribosomal protein L33 [K02913]
UP17_25050: 50S ribosomal protein L34 [K02914]
rpmI (UP17_18055): 50S ribosomal protein L35 [K02916]
rpmJ (UP17_00805): 50S ribosomal protein L36 [K02919]
UP17_00660: ribosomal protein L7Ae-like protein [K07590]
UP17_25815: 16S ribosomal RNA [K01977]
UP17_00040: 16S ribosomal RNA [K01977]
UP17_01260: 16S ribosomal RNA [K01977]
UP17_00515: 16S ribosomal RNA [K01977]
UP17_01495: 16S ribosomal RNA [K01977]
UP17_01890: 16S ribosomal RNA [K01977]
UP17_00145: 16S ribosomal RNA [K01977]
UP17_00455: 16S ribosomal RNA [K01977]
UP17_00900: 16S ribosomal RNA [K01977]
UP17_01275: 16S ribosomal RNA [K01977]
UP17_22325: 16S ribosomal RNA [K01977]
UP17_03935: 16S ribosomal RNA [K01977]
UP17_01905: 16S ribosomal RNA [K01977]
UP17_01930: 16S ribosomal RNA [K01977]
UP17_00055: 23S ribosomal RNA [K01980]
UP17_01910: 23S ribosomal RNA [K01980]
UP17_00160: 23S ribosomal RNA [K01980]
UP17_00460: 23S ribosomal RNA [K01980]
UP17_00520: 23S ribosomal RNA [K01980]
UP17_00905: 23S ribosomal RNA [K01980]
UP17_01265: 23S ribosomal RNA [K01980]
UP17_01280: 23S ribosomal RNA [K01980]
UP17_01895: 23S ribosomal RNA [K01980]
UP17_01935: 23S ribosomal RNA [K01980]
UP17_22320: 23S ribosomal RNA [K01980]
UP17_25820: 23S ribosomal RNA [K01980]
UP17_01500: 23S ribosomal RNA [K01980]
UP17_03940: 23S ribosomal RNA [K01980]
UP17_00910: 5S ribosomal RNA [K01985]
UP17_01505: 5S ribosomal RNA [K01985]
UP17_00165: 5S ribosomal RNA [K01985]
UP17_03945: 5S ribosomal RNA [K01985]
UP17_00060: 5S ribosomal RNA [K01985]
UP17_00465: 5S ribosomal RNA [K01985]
UP17_00525: 5S ribosomal RNA [K01985]
UP17_01270: 5S ribosomal RNA [K01985]
UP17_01285: 5S ribosomal RNA [K01985]
UP17_01900: 5S ribosomal RNA [K01985]
UP17_01915: 5S ribosomal RNA [K01985]
UP17_01940: 5S ribosomal RNA [K01985]
UP17_22315: 5S ribosomal RNA [K01985]
UP17_25825: 5S ribosomal RNA [K01985]

The pathway described above: Ribosome - Peribacillus simplex
KEGG pathway bsj03010
Class: Genetic Information Processing > Translation
